Multi-process regulation > YDA-MAPK signalling module > MAP2K kinase (MKK4/5)
Glycine max, MapMan bin assignment (MapMan store resource 533)

Identifier: 27.14.2
Parent bin: Multi-process regulation > YDA-MAPK signalling module

Genes assigned to this bin (2):
- LOC100818488 (mitogen-activated protein kinase kinase 5)
- MKK4 (mitogen-activated protein kinase kinase 4)
